Organism: Nonomuraea phyllanthi. Proteins placed by automatic annotation (unreviewed entries).

Member: D-glycero-beta-D-manno-heptose 1-phosphate adenylyltransferase (EC 2.7.7.70). Genes: rfaE2 (FH608_008170, A0A5C4WSQ5)
  D-glycero-beta-D-manno-heptose 1-phosphate + ATP + H(+) = ADP-D-glycero-beta-D-manno-heptose + diphosphate [RHEA:27465]

Pathway: LPS core biosynthesis (bacterial outer membrane biogenesis) in Nonomuraea phyllanthi.
